Organism: Capsicum annuum
Source: MapMan bin assignment (PLAZA 5.0)

Genes assigned to this bin (1):
- CAN.G30.18

MapMan bin: Nucleotide metabolism > pyrimidines > phosphotransfers > plastidial UMP kinase (PUMPKIN)
Identifier: 6.2.3.2
Parent bin: Nucleotide metabolism > pyrimidines > phosphotransfers
